Organism: Corynebacterium suranareeae. Proteins placed by automatic annotation (unreviewed entries).

Sub-pathway: acetyl-CoA from acetate
Step 1 of 2: acetate kinase (EC 2.7.2.1). Genes: ackA (N24_2848, A0A161JP68)
  acetate + ATP = acetyl phosphate + ADP [RHEA:11352]

Pathway: acetyl-CoA biosynthesis (metabolic intermediate biosynthesis) in Corynebacterium suranareeae.
